Glutathione metabolism in Caballeronia zhejiangensis

Class: Sulfur metabolism. Proteins placed by automatic annotation (unreviewed entries).

Member: glutathione gamma-glutamate hydrolase (EC 3.4.19.13); gamma-glutamyltransferase (EC 2.3.2.2). Genes: BG60_04375 (A0A656QLC3)
  glutathione + H2O = L-cysteinylglycine + L-glutamate [RHEA:28807]
  an N-terminal (5-L-glutamyl)-[peptide] + an alpha-amino acid = 5-L-glutamyl amino acid + an N-terminal L-alpha-aminoacyl-[peptide] [RHEA:23904]
  an S-substituted glutathione + H2O = an S-substituted L-cysteinylglycine + L-glutamate [RHEA:59468]
Member: glutathione gamma-glutamate hydrolase (EC 3.4.19.13); gamma-glutamyltransferase (EC 2.3.2.2). Genes: BG60_14155 (A0A656QUX4)
  glutathione + H2O = L-cysteinylglycine + L-glutamate [RHEA:28807]
  an S-substituted glutathione + H2O = an S-substituted L-cysteinylglycine + L-glutamate [RHEA:59468]
  an N-terminal (5-L-glutamyl)-[peptide] + an alpha-amino acid = 5-L-glutamyl amino acid + an N-terminal L-alpha-aminoacyl-[peptide] [RHEA:23904]
